Organism: Neisseria weaveri. Proteins placed by automatic annotation (unreviewed entries).

Other members. Genes: efp (NCTC12742_02090, A0A448VR27)

Pathway: polypeptide chain elongation (protein biosynthesis) in Neisseria weaveri.
